Organism: Asparagus officinalis
Source: MapMan bin assignment (PLAZA 5.0)

Alpha subcomplex (13):
evm.TU.AsparagusV1_01.801.V1.1, evm.TU.AsparagusV1_04.963.V1.1, evm.TU.AsparagusV1_05.196.V1.1, evm.TU.AsparagusV1_05.2066.V1.1, evm.TU.AsparagusV1_06.1437.V1.1, evm.TU.AsparagusV1_07.1743.V1.1, evm.TU.AsparagusV1_07.1921.V1.1, evm.TU.AsparagusV1_07.2603.V1.1, evm.TU.AsparagusV1_07.3965.V1.1, evm.TU.AsparagusV1_07.583.V1.1, evm.TU.AsparagusV1_08.2078.V1.1, evm.TU.AsparagusV1_09.1554.V1.1, evm.TU.AsparagusV1_Unassigned.711.V1.1

Carbonic anhydrase component (2):
evm.TU.AsparagusV1_07.1670.V1.1, evm.TU.AsparagusV1_02.1944.V1.1

Component CAL (1):
evm.TU.AsparagusV1_02.1095.V1.1

Beta subcomplex (6):
evm.TU.AsparagusV1_10.106.V1.1, evm.TU.AsparagusV1_06.1573.V1.1, evm.TU.AsparagusV1_08.22.V1.1, evm.TU.AsparagusV1_04.3532.V1.1, evm.TU.AsparagusV1_01.663.V1.1, evm.TU.AsparagusV1_04.504.V1.1

Component NduFS4 (2):
evm.TU.AsparagusV1_03.2475.V1.1, evm.TU.AsparagusV1_08.1094.V1.1

Component NduFS5 (1):
evm.TU.AsparagusV1_02.2129.V1.1

Component NduFS6 (2):
evm.TU.AsparagusV1_04.973.V1.1 evm.TU.AsparagusV1_10.78.V1.1

Component NDUFC2 (2):
evm.TU.AsparagusV1_07.3836.V1.1, evm.TU.AsparagusV1_03.1095.V1.1

Component P1 (1):
evm.TU.AsparagusV1_03.1508.V1.1

Component P2 (1):
evm.TU.AsparagusV1_10.1704.V1.1

MapMan bin: Cellular respiration > oxidative phosphorylation > NADH dehydrogenase complex > non-core modules
Identifier: 2.4.1.4
Parent bin: Cellular respiration > oxidative phosphorylation > NADH dehydrogenase complex
Child terms with annotated genes: Cellular respiration > oxidative phosphorylation > NADH dehydrogenase complex > non-core modules > alpha subcomplex (13); Cellular respiration > oxidative phosphorylation > NADH dehydrogenase complex > non-core modules > carbonic anhydrase component (gamma-CA) (2); Cellular respiration > oxidative phosphorylation > NADH dehydrogenase complex > non-core modules > component CAL (1); Cellular respiration > oxidative phosphorylation > NADH dehydrogenase complex > non-core modules > beta subcomplex (6); Cellular respiration > oxidative phosphorylation > NADH dehydrogenase complex > non-core modules > component NduFS4 (2); Cellular respiration > oxidative phosphorylation > NADH dehydrogenase complex > non-core modules > component NduFS5 (1); Cellular respiration > oxidative phosphorylation > NADH dehydrogenase complex > non-core modules > component NduFS6 (2); Cellular respiration > oxidative phosphorylation > NADH dehydrogenase complex > non-core modules > component NDUFC2 (2); Cellular respiration > oxidative phosphorylation > NADH dehydrogenase complex > non-core modules > component P1 (1); Cellular respiration > oxidative phosphorylation > NADH dehydrogenase complex > non-core modules > component P2 (1)
